L-methionine biosynthesis via de novo pathway in Bermanella marisrubri

Class: Amino-acid biosynthesis. Proteins placed by automatic annotation (unreviewed entries).

Sub-pathway: L-homoserine from L-aspartate
Step 1 of 3: aspartate kinase (EC 2.7.2.4). Genes: RED65_12992 (Q1MZC2), RED65_02569 (Q1N045)
  L-aspartate + ATP = 4-phospho-L-aspartate + ADP [RHEA:23776]
Step 2 of 3: aspartate-semialdehyde dehydrogenase (EC 1.2.1.11). Genes: asd (RED65_09189, Q1N6N8)
  L-aspartate 4-semialdehyde + phosphate + NADP(+) = 4-phospho-L-aspartate + NADPH + H(+) [RHEA:24284]
Step 3 of 3: homoserine dehydrogenase (EC 1.1.1.3). Genes: RED65_06252 (Q1N0D7)
  L-homoserine + NAD(+) = L-aspartate 4-semialdehyde + NADH + H(+) [RHEA:15757]

Sub-pathway: O-succinyl-L-homoserine from L-homoserine
Step 1 of 1: homoserine O-succinyltransferase (EC 2.3.1.46). Genes: metXS (RED65_15077, Q1N435)
  L-homoserine + succinyl-CoA = O-succinyl-L-homoserine + CoA [RHEA:22008]

Sub-pathway: L-homocysteine from O-succinyl-L-homoserine
Step 1 of 1. Genes: metZ (RED65_09124, Q1N6Q1)
  O-succinyl-L-homoserine + hydrogen sulfide = L-homocysteine + succinate [RHEA:27826]

Sub-pathway: L-methionine from L-homocysteine (MetH route)
Step 1 of 1: methionine synthase (EC 2.1.1.13). Genes: RED65_09024 (Q1N6S1)
  (6S)-5-methyl-5,6,7,8-tetrahydrofolate + L-homocysteine = (6S)-5,6,7,8-tetrahydrofolate + L-methionine [RHEA:11172]
